Phospholipid biosynthesis in Ruegeria pomeroyi DSS-3

Genome GCF_000011965.2 (Alphaproteobacteria); 8 of 8 orthologous groups present.

- PlsB, Glycerol-3-phosphate O-acyltransferase (COG2937; EC 2.3.1.15): SPO_RS01870 (WP_044027812.1, 466 aa)
- PlsC, 1-acyl-sn-glycerol-3-phosphate acyltransferase (COG0204; EC 2.3.1.51): SPO_RS01725 (WP_011046100.1, 243 aa), SPO_RS10045 (WP_011047710.1, 277 aa), SPO_RS12450 (WP_011048160.1, 254 aa)
- CdsA, CDP-diglyceride synthetase (COG0575; EC 2.7.7.41): SPO_RS08465 (WP_011047401.1, 260 aa)
- Cls, Phosphatidylserine/phosphatidylglycerophosphate/cardiolipin synthase (COG1502; EC 2.7.8.8): SPO_RS11040 (WP_011047899.1, 470 aa)
- Psd, Phosphatidylserine decarboxylase (COG0688; EC 4.1.1.65): SPO_RS21300 (WP_011242071.1, 219 aa)
- PgsA, Phosphatidylglycerophosphate synthase (COG0558; EC 2.7.8.5): SPO_RS18415 (WP_011049314.1, 223 aa)
- PgpA, Phosphatidylglycerophosphatase A (COG1267; EC 3.1.3.27): SPO_RS10605 (WP_011047817.1, 165 aa)
- PgpB, Membrane-associated phospholipid phosphatase (COG0671; EC 3.1.3.27): SPO_RS22125 (WP_144083952.1, 369 aa)
